Pathway: mitochondrial autophagy pathway
Species: Ictidomys tridecemlineatus
Database: Rat Genome Database Pathway Ontology annotations
Description: Damage to mitochondria will promote mitophagy, the mitochondrial autophagy pathway. It exhibits features common to macroautophagy or the regular autophagy, and also features that are distinct. Under more sustained stress, the cell will promote apoptosis. Translocation of cardiolipin, the signature phospholipid of the mitochondrial inner membrane, to the outer membrane, provides a signal of mitochondrial dysfunction.
Identifier: PW:0001842
Parent terms: is a cellular autophagy pathway; part of mitochondria homeostasis pathway
Child terms with annotated genes: altered mitochondrial autophagy pathway (2)
Evidence codes: ISO sequence orthology

Genes annotated directly (23):
- Csnk2b (casein kinase 2 beta): ISO PMID:25840011
- Prkn (parkin RBR E3 ubiquitin protein ligase): ISO PMID:23065344
- Csnk2a2 (casein kinase 2 alpha 2): ISO PMID:25840011
- Csnk2a1 (casein kinase 2 alpha 1): ISO PMID:25840011
- Src (SRC proto-oncogene, non-receptor tyrosine kinase): ISO PMID:25840011
- Usp8 (ubiquitin specific peptidase 8): ISO PMID:25995186
- Usp15 (ubiquitin specific peptidase 15): ISO PMID:25995186
- Bnip3 (BCL2 interacting protein 3): ISO PMID:23065344
- Ube2l3 (ubiquitin conjugating enzyme E2 L3): ISO PMID:25995186
- Ulk1 (unc-51 like autophagy activating kinase 1): ISO PMID:25840011
- Atxn3 (ataxin 3): ISO PMID:25995186
- Parl (presenilin associated rhomboid like): ISO PMID:25526784
- Atg7 (autophagy related 7): ISO PMID:25840011
- Becn1 (beclin 1): ISO PMID:23065344
- Pink1 (PTEN induced kinase 1): ISO PMID:23065344
- Usp30 (ubiquitin specific peptidase 30): ISO PMID:25995186
- Sqstm1 (sequestosome 1): ISO PMID:23065344
- Bnip3l (BCL2 interacting protein 3 like): ISO PMID:23065344
- Ambra1 (autophagy and beclin 1 regulator 1): ISO PMID:23065344
- Tomm7 (translocase of outer mitochondrial membrane 7): ISO PMID:25526784
- Pgam5 (PGAM family member 5, mitochondrial serine/threonine protein phosphatase): ISO PMID:25840011
- Fundc1 (FUN14 domain containing 1): ISO PMID:25840011
- Optn (optineurin): ISO PMID:25995186
